Pyridoxal 5'-phosphate salvage in Thermaurantimonas aggregans

Class: Cofactor metabolism. Proteins placed by automatic annotation (unreviewed entries).

Sub-pathway: pyridoxal 5'-phosphate from pyridoxine 5'-phosphate
Step 1 of 1: pyridoxal 5'-phosphate synthase (EC 1.4.3.5). Genes: pdxH (JCM31826_05220, A0A401XJ59)
  pyridoxine 5'-phosphate + O2 = pyridoxal 5'-phosphate + H2O2 [RHEA:15149]
  pyridoxamine 5'-phosphate + O2 + H2O = pyridoxal 5'-phosphate + H2O2 + NH4(+) [RHEA:15817]
